Complex: Predicted complex ADAMTSL1-DCDC2B-FHL2-IDO1 and others
Organism: Homo sapiens
Complex Portal accession: CPX-15054

Components:
ODAM (Odontogenic ameloblast-associated protein, UniProt A1E959)
DCDC2B (Doublecortin domain-containing protein 2B, UniProt A2VCK2)
IDO1 (Indoleamine 2,3-dioxygenase 1, UniProt P14902)
FHL2 (Four and a half LIM domains protein 2, UniProt Q14192)
ADAMTSL1 (ADAMTS-like protein 1, UniProt Q8N6G6)
PLEKHG2 (Pleckstrin homology domain-containing family G member 2, UniProt Q9H7P9)
RASL12 (Ras-like protein family member 12, UniProt Q9NYN1)

hu.MAP: huMAP3_13807.1
Evidence: machine learning method evidence used in automatic assertion (ECO:0008004)